Acetyl-CoA biosynthesis in Cellulomonas uda

Class: Metabolic intermediate biosynthesis. Proteins placed by automatic annotation (unreviewed entries).

Sub-pathway: acetyl-CoA from acetate
Step 1 of 2: acetate kinase (EC 2.7.2.1). Genes: ackA (CUD01_14480, A0A4Y3KC96)
  acetate + ATP = acetyl phosphate + ADP [RHEA:11352]
Step 2 of 2: phosphate acetyltransferase (EC 2.3.1.8). Genes: pta (CUD01_14490, A0A4Y3KDB6)
  acetyl-CoA + phosphate = acetyl phosphate + CoA [RHEA:19521]
